Nucleotide-sugar metabolism in Limosilactobacillus reuteri subsp. reuteri

Class: Carbohydrate metabolism. Proteins placed by automatic annotation (unreviewed entries).

Member: UTP--glucose-1-phosphate uridylyltransferase (EC 2.7.7.9). Genes: Lreu_0372 (A5VIG7)
  alpha-D-glucose 1-phosphate + UTP + H(+) = UDP-alpha-D-glucose + diphosphate [RHEA:19889]
